Pathway: Biotin metabolism - Floricoccus penangensis
KEGG pathway fpen00780
Organism: Floricoccus penangensis (Prokaryotes > Bacteria > Bacilli > Floricoccus)
Genes are placed on KEGG's reference pathway by orthology. The organism may not use every step.
Only part of this genome's gene assignments is listed here.
Class: Metabolism > Metabolism of cofactors and vitamins

[Biotin biosynthesis, pimeloyl-ACP/CoA => biotin (module M00123, complete in this genome)]
1. Pimeloyl-[acyl-carrier protein] => 8-Amino-7-oxononanoate. Pimeloyl-[acyl-carrier protein] + L-Alanine <=> 8-Amino-7-oxononanoate + Acyl-carrier protein + CO2 (R10124, EC 2.3.1.47). Catalysed by 8-amino-7-oxononanoate synthase: bioF (KIW23_04255).
2. New starting compound: Pimeloyl-CoA => 8-Amino-7-oxononanoate. Pimeloyl-CoA + L-Alanine <=> 8-Amino-7-oxononanoate + CoA + CO2 (R03210, EC 2.3.1.47). Catalysed by 8-amino-7-oxononanoate synthase: bioF.
3. 8-Amino-7-oxononanoate => 7,8-Diaminononanoate. S-Adenosyl-L-methionine + 8-Amino-7-oxononanoate <=> S-Adenosyl-4-methylthio-2-oxobutanoate + 7,8-Diaminononanoate (R03231, EC 2.6.1.62). Catalysed by adenosylmethionine---8-amino-7-oxononanoate aminotransferase: bioA (KIW23_04240).
4. 7,8-Diaminononanoate => Dethiobiotin. ATP + 7,8-Diaminononanoate + CO2 <=> ADP + Orthophosphate + Dethiobiotin (R03182, EC 6.3.3.3). Catalysed by dethiobiotin synthetase: bioD (KIW23_04235).
5. Dethiobiotin => Biotin. Dethiobiotin + Sulfur donor + 2 S-Adenosyl-L-methionine + 2 e- + 2 H+ <=> Biotin + 2 L-Methionine + 2 5'-Deoxyadenosine (R01078, EC 2.8.1.6). Catalysed by biotin synthase: bioB (KIW23_00685).

[Pimeloyl-ACP biosynthesis, BioC-BioH pathway, malonyl-ACP => pimeloyl-ACP (module M00572, partly present)]
1. Malonyl-[acyl-carrier protein] => Malonyl-[acp] methyl ester. Reaction R09543.
2. Malonyl-[acp] methyl ester => 3-Ketoglutaryl-[acp] methyl ester. Malonyl-[acp] methyl ester + Malonyl-[acyl-carrier protein] <=> 3-Ketoglutaryl-[acp] methyl ester + CO2 + Acyl-carrier protein (R10115, EC 2.3.1.179). Catalysed by 3-oxoacyl-[acyl-carrier-protein] synthase II: fabF (KIW23_06020).
3. 3-Ketoglutaryl-[acp] methyl ester => 3-Hydroxyglutaryl-[acp] methyl ester. 3-Ketoglutaryl-[acp] methyl ester + NADPH + H+ <=> 3-Hydroxyglutaryl-[acp] methyl ester + NADP+ (R10116, EC 1.1.1.100). Catalysed by 3-oxoacyl-[acyl-carrier protein] reductase: fabG (KIW23_06025), KIW23_07760.
4. 3-Hydroxyglutaryl-[acp] methyl ester => Enoylglutaryl-[acp] methyl ester. 3-Hydroxyglutaryl-[acp] methyl ester <=> Enoylglutaryl-[acp] methyl ester + H2O (R10117, EC 4.2.1.59). Catalysed by 3-hydroxyacyl-[acyl-carrier-protein] dehydratase: fabZ (KIW23_06010), KIW23_06050.
5. Enoylglutaryl-[acp] methyl ester => Glutaryl-[acp] methyl ester. Enoylglutaryl-[acp] methyl ester + NADPH + H+ <=> Glutaryl-[acp] methyl ester + NADP+ (R10118, EC 1.3.1.10). Catalysed by enoyl-[acyl-carrier protein] reductase I: fabI (KIW23_06055).
6. Glutaryl-[acp] methyl ester => 3-Ketopimeloyl-[acp] methyl ester. Glutaryl-[acp] methyl ester + Malonyl-[acyl-carrier protein] <=> 3-Ketopimeloyl-[acp] methyl ester + CO2 + Acyl-carrier protein (R10119, EC 2.3.1.179). Catalysed by 3-oxoacyl-[acyl-carrier-protein] synthase II: fabF.
7. 3-Ketopimeloyl-[acp] methyl ester => 3-Hydroxypimeloyl-[acp] methyl ester. 3-Ketopimeloyl-[acp] methyl ester + NADPH + H+ <=> 3-Hydroxypimeloyl-[acp] methyl ester + NADP+ (R10120, EC 1.1.1.100). Catalysed by 3-oxoacyl-[acyl-carrier protein] reductase: fabG, KIW23_07760.
8. 3-Hydroxypimeloyl-[acp] methyl ester => Enoylpimeloyl-[acp] methyl ester. 3-Hydroxypimeloyl-[acp] methyl ester <=> Enoylpimeloyl-[acp] methyl ester + H2O (R10121, EC 4.2.1.59). Catalysed by 3-hydroxyacyl-[acyl-carrier-protein] dehydratase: fabZ, KIW23_06050.
9. Enoylpimeloyl-[acp] methyl ester => Pimeloyl-[acyl-carrier protein] methyl ester. Enoylpimeloyl-[acp] methyl ester + NADPH + H+ <=> Pimeloyl-[acyl-carrier protein] methyl ester + NADP+ (R10122, EC 1.3.1.10). Catalysed by enoyl-[acyl-carrier protein] reductase I: fabI.
10. Pimeloyl-[acyl-carrier protein] methyl ester => Pimeloyl-[acyl-carrier protein]. Reaction R09725.

[Further reactions]
8-Amino-7-(carboxyamino)nonanoate => Dethiobiotin. 8-Amino-7-(carboxyamino)nonanoate + ATP <=> Dethiobiotin + ADP + Orthophosphate (R12934, EC 6.3.3.3). Catalysed by dethiobiotin synthetase: bioD.
Biotin => Biotinyl-5'-AMP. ATP + Biotin <=> Diphosphate + Biotinyl-5'-AMP (R01074, EC 6.3.4.15). Catalysed by BirA family transcriptional regulator, biotin operon repressor / biotin---[acetyl-CoA-carboxylase] ligase: birA (KIW23_03980).
Biotinyl-5'-AMP => Holo-[carboxylase]. Biotinyl-5'-AMP + Apo-[carboxylase] <=> AMP + Holo-[carboxylase] (R05145, EC 6.3.4.15). Catalysed by BirA family transcriptional regulator, biotin operon repressor / biotin---[acetyl-CoA-carboxylase] ligase: birA.

[Modules complete in this genome]
Biotin biosynthesis, pimeloyl-ACP/CoA => biotin (M00123)
Biotin biosynthesis, BioW pathway, pimelate => pimeloyl-CoA => biotin (M00577)
